RNA processing > pre-mRNA splicing > U2-type-intron-specific major spliceosome > U1 small nuclear ribonucleoprotein particle (snRNP) > accessory protein activities > pre-mRNA splicing factor (RBM25)
Tarenaya hassleriana, MapMan bin assignment (PLAZA 5.0)

Identifier: 16.2.1.1.5.1
Parent bin: RNA processing > pre-mRNA splicing > U2-type-intron-specific major spliceosome > U1 small nuclear ribonucleoprotein particle (snRNP) > accessory protein activities

Genes assigned to this bin (2):
- THA.LOC104819514
- THA.LOC104819547
